Protein lipoylation via endogenous pathway in Lophium mytilinum

Class: Protein modification. Proteins placed by automatic annotation (unreviewed entries).

Sub-pathway: protein N(6)-(lipoyl)lysine from octanoyl-[acyl-carrier-protein]
Step 1 of 2: lipoyl(octanoyl) transferase (EC 2.3.1.181). Genes: BU16DRAFT_575948 (A0A6A6Q9X0)
  octanoyl-[ACP] + L-lysyl-[protein] = N(6)-octanoyl-L-lysyl-[protein] + holo-[ACP] + H(+) [RHEA:17665]
Step 2 of 2: lipoyl synthase (EC 2.8.1.8). Genes: BU16DRAFT_531862 (A0A6A6Q966)
  [[Fe-S] cluster scaffold protein carrying a second [4Fe-4S](2+) cluster] + N(6)-octanoyl-L-lysyl-[protein] + 2 oxidized [2Fe-2S]-[ferredoxin] + 2 S-adenosyl-L-methionine + 4 H(+) = [[Fe-S] cluster scaffold protein] + N(6)-[(R)-dihydrolipoyl]-L-lysyl-[protein] + 4 Fe(3+) + 2 hydrogen sulfide + 2 5'-deoxyadenosine + 2 L-methionine + 2 reduced [2Fe-2S]-[ferredoxin] [RHEA:16585]
